FMN biosynthesis in Desulfoplanes formicivorans

Class: Cofactor biosynthesis. Proteins placed by automatic annotation (unreviewed entries).

Sub-pathway: FMN from riboflavin (ATP route)
Step 1 of 1: riboflavin kinase (EC 2.7.1.26); FAD synthase (EC 2.7.7.2). Genes: DPF_1270 (A0A194AGV4)
  riboflavin + ATP = FMN + ADP + H(+) [RHEA:14357]
  FMN + ATP + H(+) = FAD + diphosphate [RHEA:17237]
